# Protein modification > methylation > glutamate O-carboxy-methyltransferase

Organism: Micromonas commoda
Source: MapMan bin assignment (PLAZA 5.0)

Genes assigned to this bin (1):
- MCO15G080

Identifier: 18.10.1
Parent bin: Protein modification > methylation
